MapMan bin: RNA biosynthesis > RNA polymerase III-dependent transcription > transcription factor (TFIIIa)
Species: Oryza sativa Japonica Group
Database: MapMan bin assignment (MapMan store resource 541)
Identifier: 15.4.2
Parent bin: RNA biosynthesis > RNA polymerase III-dependent transcription

Genes assigned to this bin (2):
- LOC4328076 (transcription factor IIIA)
- LOC4337652 (transcription factor IIIA)
